Fatty Acid Degradation in Pseudooceanicola flagellatus CGMCC 1 12644
Subsystem of EMBL GEMs Pseudooceanicola flagellatus CGMCC 1 12644, a genome-scale metabolic model of Pseudooceanicola flagellatus CGMCC 1 12644. It holds 3 reactions and 6 genes.
The model file names no subsystems; reactions are grouped by the subsystem or pathway that their identifiers have in BiGG, VMH, KEGG or MetaCyc, so a group may be only a fragment of its pathway.

reaction | equation | compartment | EC | gene rule | PMID
ACOAD1: Acyl-CoA dehydrogenase (butanoyl-CoA) | Crotonoyl-CoA + H+ + NADH -> Butanoyl-CoA + NAD+ | cytosol | 1.3.99.2 | WP_007120593.1 or WP_084350143.1 or WP_084350264.1 | -
ACOAD2: Acyl-CoA dehydrogenase (hexanoyl-CoA) | H+ + Trans-Hex-2-enoyl-CoA + NADH -> Hexanoyl-CoA (n-C6:0CoA) + NAD+ | cytosol | 1.3.1.44 | WP_007120593.1 or WP_084350143.1 | -
FACOAL140: Fatty acid  CoA ligase  tetradecanoate | ATP + CoA + Tetradecanoate (n-C14:0) -> AMP + Diphosphate + Tetradecanoyl-CoA (n-C14:0CoA) | cytosol | - | WP_084351987.1 or WP_084353813.1 or WP_084354415.1 | -